Cysteine and methionine metabolism - Capnocytophaga stomatis
KEGG pathway csto00270
Organism: Capnocytophaga stomatis (Prokaryotes > Bacteria > Bacteroidota > Capnocytophaga)
Derived from the reference map by orthology, which does not show that the pathway is active here.
Class: Metabolism > Amino acid metabolism

Cysteine and methionine are sulfur-containing amino acids. Cysteine is synthesized from serine through different pathways in different organism groups. In bacteria and plants, cysteine is converted from serine (via acetylserine) by transfer of hydrogen sulfide. In animals, methionine-derived homocysteine is used as sulfur source and its condensation product with serine (cystathionine) is converted to cysteine. Cysteine is metabolized to pyruvate in multiple routes. Methionine is an essential amino acid, which animals cannot synthesize. In bacteria and plants, methionine is synthesized from aspartate. S-Adenosylmethionine (SAM), synthesized from methionine and ATP, is a methyl group donor in many important transfer reactions including DNA methylation for regulation of gene expression. SAM may also be used to regenerate methionine in the methionine salvage pathway.

[Methionine biosynthesis, aspartate => homoserine => methionine (module M00017, partly present)]
(1) L-Aspartate => 4-Phospho-L-aspartate. ATP + L-Aspartate <=> ADP + 4-Phospho-L-aspartate (R00480, EC 2.7.2.4). Catalysed by aspartate kinase: CGC58_04755; bifunctional aspartokinase / homoserine dehydrogenase 1: CGC58_03515.
(2) 4-Phospho-L-aspartate => L-Aspartate 4-semialdehyde. L-Aspartate 4-semialdehyde + Orthophosphate + NADP+ <=> 4-Phospho-L-aspartate + NADPH + H+ (R02291, EC 1.2.1.11). Catalysed by aspartate-semialdehyde dehydrogenase: CGC58_01160.
(3) L-Aspartate 4-semialdehyde <=> L-Homoserine. L-Homoserine + NAD+ <=> L-Aspartate 4-semialdehyde + NADH + H+ (R01773, EC 1.1.1.3). Catalysed by bifunctional aspartokinase / homoserine dehydrogenase 1: CGC58_03515. Alternatively: L-Homoserine + NADP+ <=> L-Aspartate 4-semialdehyde + NADPH + H+ (R01775, EC 1.1.1.3). Catalysed by bifunctional aspartokinase / homoserine dehydrogenase 1: CGC58_03515.
(4) L-Homoserine <=> O-Succinyl-L-homoserine. Succinyl-CoA + L-Homoserine <=> CoA + O-Succinyl-L-homoserine (R01777, EC 2.3.1.46). Catalysed by homoserine O-acetyltransferase/O-succinyltransferase: CGC58_03530.
(5) O-Succinyl-L-homoserine => L-Cystathionine. Reaction R03260. No gene is listed for this step.
(6) From the product of step 3: L-Homoserine => O-Phospho-L-homoserine. Reaction R01771. No gene is listed for this step.
(7) O-Phospho-L-homoserine => L-Cystathionine. Reaction R13363. No gene is listed for this step.
(8) L-Cystathionine => L-Homocysteine. L-Cystathionine + H2O <=> L-Homocysteine + Ammonia + Pyruvate (R01286, EC 4.4.1.13). Catalysed by cysteine-S-conjugate beta-lyase: CGC58_02105.
(9) L-Homocysteine => L-Methionine. 5-Methyltetrahydropteroyltri-L-glutamate + L-Homocysteine <=> Tetrahydropteroyltri-L-glutamate + L-Methionine (R04405, EC 2.1.1.14). Catalysed by 5-methyltetrahydropteroyltriglutamate--homocysteine methyltransferase: CGC58_08425.

[Methionine degradation (module M00035, partly present)]
(1) L-Methionine => S-Adenosyl-L-methionine. Orthophosphate + Diphosphate + S-Adenosyl-L-methionine <=> ATP + L-Methionine + H2O (R00177, EC 2.5.1.6). Catalysed by S-adenosylmethionine synthetase: CGC58_00255.
(2) S-Adenosyl-L-methionine => S-Adenosyl-L-homocysteine. S-Adenosyl-L-methionine + DNA cytosine <=> S-Adenosyl-L-homocysteine + 5-Methylcytosine in DNA (R04858, EC 2.1.1.37). Catalysed by DNA (cytosine-5)-methyltransferase 1: CGC58_09525, CGC58_09785.
(3) S-Adenosyl-L-homocysteine => L-Homocysteine. Reaction R00192. No gene is listed for this step.
(4) L-Serine + L-Homocysteine => L-Cystathionine. L-Serine + L-Homocysteine <=> L-Cystathionine + H2O (R01290, EC 4.2.1.22). Catalysed by cystathionine beta-synthase: CGC58_10750.

[Cysteine biosynthesis, methionine => cysteine (module M00609, partly present)]
(1) L-Methionine => S-Adenosyl-L-methionine. Reaction R00177 (CGC58_00255), as in step 1 of module M00035.
(2) S-Adenosyl-L-methionine => S-Adenosyl-L-homocysteine. Reaction R10404. No gene is listed for this step.
(3) S-Adenosyl-L-homocysteine => S-Ribosyl-L-homocysteine. S-Adenosyl-L-homocysteine + H2O <=> S-Ribosyl-L-homocysteine + Adenine (R00194, EC 3.2.2.9). Catalysed by adenosylhomocysteine nucleosidase: CGC58_04015.
(4) S-Ribosyl-L-homocysteine => L-Homocysteine. S-Ribosyl-L-homocysteine <=> (S)-4,5-Dihydroxypentane-2,3-dione + L-Homocysteine (R01291, EC 4.4.1.21). Catalysed by S-ribosylhomocysteine lyase: CGC58_05495.
(5) L-Homocysteine => L-Cystathionine. Reaction R10305. No gene is listed for this step.
(6) L-Cystathionine <=> L-Cysteine. Reaction R01001. No gene is listed for this step.

[Further reactions]
* S-Adenosylmethioninamine => 5'-Methylthioadenosine. S-Adenosylmethioninamine + Putrescine <=> 5'-Methylthioadenosine + Spermidine (R01920, EC 2.5.1.16). Catalysed by spermidine synthase: CGC58_05910.
* 5'-Methylthioadenosine => 5-Methylthio-D-ribose. 5'-Methylthioadenosine + H2O <=> Adenine + 5-Methylthio-D-ribose (R01401, EC 3.2.2.9). Catalysed by adenosylhomocysteine nucleosidase: CGC58_04015.
* L-Serine <=> O-Acetyl-L-serine. L-Serine + Acetyl-CoA <=> O-Acetyl-L-serine + CoA (R00586, EC 2.3.1.30). Catalysed by serine O-acetyltransferase: CGC58_04825, CGC58_04830.
* Methanethiol => L-Methionine. O-Acetyl-L-homoserine + Methanethiol <=> L-Methionine + Acetate (R00651, EC 2.5.1.49). Catalysed by O-acetylhomoserine (thiol)-lyase: CGC58_03535.
* L-Homoserine => O-Acetyl-L-homoserine. Acetyl-CoA + L-Homoserine <=> CoA + O-Acetyl-L-homoserine (R01776, EC 2.3.1.31). Catalysed by homoserine O-acetyltransferase/O-succinyltransferase: CGC58_03530.
* O-Acetyl-L-homoserine => L-Homocysteine. O-Acetyl-L-homoserine + Hydrogen sulfide <=> L-Homocysteine + Acetate (R01287, EC 2.5.1.49). Catalysed by O-acetylhomoserine (thiol)-lyase: CGC58_03535.
* O-Acetyl-L-homoserine => L-Homocysteine. O-Acetyl-L-homoserine + Thiosulfate + Thioredoxin + H+ <=> L-Homocysteine + Sulfite + Thioredoxin disulfide + Acetate (R02026). Catalysed by O-acetylhomoserine (thiol)-lyase: CGC58_03535.
* 2-Oxobutanoate <=> (S)-2-Aminobutanoate. (S)-2-Aminobutanoate + 2-Oxoglutarate <=> 2-Oxobutanoate + L-Glutamate (R10991, EC 2.6.1.42). Catalysed by branched-chain amino acid aminotransferase: CGC58_00675, CGC58_09215.
* L-Cysteine <=> Pyruvate. L-Cysteine + H2O <=> Hydrogen sulfide + Pyruvate + Ammonia (R00782, EC 4.4.1.13). Catalysed by cysteine-S-conjugate beta-lyase: CGC58_02105.
* 3-Sulfino-L-alanine => 3-Sulfinylpyruvate. 3-Sulfino-L-alanine + 2-Oxoglutarate <=> 3-Sulfinylpyruvate + L-Glutamate (R02619, EC 2.6.1.1). Catalysed by aspartate aminotransferase: CGC58_00150, CGC58_02755.
* L-Cysteine <=> Mercaptopyruvate. L-Cysteine + 2-Oxoglutarate <=> Mercaptopyruvate + Glutamate (R00896, EC 2.6.1.1). Catalysed by aspartate aminotransferase: CGC58_00150, CGC58_02755.
* L-Cysteate <=> 3-Sulfopyruvate. L-Cysteate + 2-Oxoglutarate <=> 3-Sulfopyruvate + L-Glutamate (R02433, EC 2.6.1.1). Catalysed by aspartate aminotransferase: CGC58_00150, CGC58_02755.
* L-Cystine => Thiocysteine. L-Cystine + H2O <=> Pyruvate + Ammonia + Thiocysteine (R02408, EC 4.4.1.13). Catalysed by cysteine-S-conjugate beta-lyase: CGC58_02105.
* L-Serine => Dehydroalanine. L-Serine <=> Dehydroalanine + H2O (R00590, EC 4.3.1.17). Catalysed by L-serine dehydratase: CGC58_02070.
* O-Phospho-L-serine <=> 3-Phosphonooxypyruvate. O-Phospho-L-serine + 2-Oxoglutarate <=> 3-Phosphonooxypyruvate + L-Glutamate (R04173, EC 2.6.1.52). Catalysed by phosphoserine aminotransferase: CGC58_03260.
* 3-Phosphonooxypyruvate <=> 3-Phospho-D-glycerate. 3-Phospho-D-glycerate + NAD+ <=> 3-Phosphonooxypyruvate + NADH + H+ (R01513, EC 1.1.1.95). Catalysed by D-3-phosphoglycerate dehydrogenase / 2-oxoglutarate reductase: CGC58_05935, CGC58_10885.
* L-Methionine S-oxide => L-Methionine. L-Methionine + Thioredoxin disulfide + H2O <=> L-Methionine S-oxide + Thioredoxin (R02025, EC 1.8.4.14). Catalysed by L-methionine (R)-S-oxide reductase: CGC58_03630.
* (2R)-3-Sulfolactate <=> 3-Sulfopyruvate. (2R)-3-Sulfolactate + NAD+ <=> 3-Sulfopyruvate + NADH + H+ (R07136, EC 1.1.1.37). Catalysed by malate dehydrogenase: mdh (CGC58_03465).

[Compounds on the reference map, across all species]
S-Adenosyl-L-methionine; S-Adenosyl-L-homocysteine; Pyruvate; L-Alanine; L-Aspartate; Glutathione; Sulfate; L-Serine; L-Methionine; Sulfite; L-Cysteine; 2-Oxobutanoate; L-Homocysteine; 5'-Methylthioadenosine; 3-Phospho-D-glycerate; L-Homoserine; Hydrogen sulfide; Methanethiol; L-Aspartate 4-semialdehyde; L-Cystine; L-Cysteate; 3-Sulfino-L-alanine; D-Cysteine; Mercaptopyruvate; O-Acetyl-L-serine; O-Phospho-L-serine; O-Acetyl-L-homoserine; O-Phospho-L-homoserine; O-Succinyl-L-homoserine; S-Adenosylmethioninamine; 4-Methylthio-2-oxobutanoic acid; 1-Aminocyclopropane-1-carboxylate; L-Homocystine; Thiocysteine; Dehydroalanine; L-Cystathionine; (S)-2-Aminobutanoate; L-Methionine S-oxide; 4-Phospho-L-aspartate; 5-Methylthio-D-ribose; N-Formylmethionine; 3-Phosphonooxypyruvate; S-Inosyl-L-homocysteine; S-Ribosyl-L-homocysteine; S-Methyl-5-thio-D-ribose 1-phosphate; S-Methyl-5-thio-D-ribulose 1-phosphate; Nicotianamine; Aminoacyl-L-methionine; S-Glutathionyl-L-cysteine; 3-Sulfinylpyruvate; 3-Sulfopyruvate; 3-Mercaptolactate; S-Sulfo-L-cysteine; Ethylene; 3-(Methylthio)propanoate; Sulfur dioxide; 1-Deoxy-D-xylulose 5-phosphate; HSO3-; (S)-3-Sulfolactate; (2R)-3-Sulfolactate; 1,2-Dihydroxy-5-(methylthio)pent-1-en-3-one; 2,3-Diketo-5-methylthiopentyl-1-phosphate; 2-Hydroxy-3-keto-5-methylthiopentenyl-1-phosphate; N-Acyl-L-homoserine lactone; 5'-S-Methyl-5'-thioinosine; gamma-L-Glutamyl-L-2-aminobutyrate; Ophthalmate; S-Methyl-1-thio-D-xylulose 5-phosphate

[Related pathways]
* Glycolysis / Gluconeogenesis; Alanine, aspartate and glutamate metabolism; Glycine, serine and threonine metabolism; Valine, leucine and isoleucine biosynthesis; Taurine and hypotaurine metabolism; Glutathione metabolism; Pyruvate metabolism; Propanoate metabolism; Pantothenate and CoA biosynthesis; Terpenoid backbone biosynthesis; Sulfur metabolism
